Organism: Avicennia marina
Source: MapMan bin assignment (PLAZA 5.0)

Genes assigned to this bin (1):
- MSTRG.9283

MapMan bin: Cell cycle organisation > cell cycle control > cyclin-dependent regulation > cyclin-dependent protein kinase complex > catalytic component CDKD
Identifier: 13.1.1.2.4
Parent bin: Cell cycle organisation > cell cycle control > cyclin-dependent regulation > cyclin-dependent protein kinase complex
